Organism: Nothocercus nigrocapillus. Proteins placed by automatic annotation (unreviewed entries).

Member: 3-hydroxyisobutyryl-CoA hydrolase (EC 3.1.2.4). Genes: Hibch (NOTNIG_R10451, A0A851T4P2)
  3-hydroxy-2-methylpropanoyl-CoA + H2O = 3-hydroxy-2-methylpropanoate + CoA + H(+) [RHEA:20888]

Pathway: L-valine degradation (amino-acid degradation) in Nothocercus nigrocapillus.
